Organism: Amycolatopsis australiensis. Proteins placed by automatic annotation (unreviewed entries).

Other members. Genes: lspA (SAMN04489730_4186, A0A1K1RY33)

Pathway: lipoprotein biosynthesis (signal peptide cleavage) (protein modification) in Amycolatopsis australiensis.
